# Plant reproduction > gametogenesis

Organism: Oryza sativa Japonica Group
Source: MapMan bin assignment (MapMan store resource 541)

Plant reproduction > gametogenesis > E3 ubiquitin protein ligase (RHF) (2):
- LOC9270248 (E3 ubiquitin-protein ligase RHF2A)
- LOC4334369 (E3 ubiquitin-protein ligase RHF2A)

Plant reproduction > gametogenesis > male gametophyt (5):
- LOC_Os02g43320
- LOC9269468 (E3 ubiquitin-protein ligase APD2)
- LOC112937882 (zinc finger protein ZAT3)
- LOC4333696 (uncharacterized LOC4333696)
- LOC4336583 (probable transcription factor MYB58)

Plant reproduction > gametogenesis > female gametophyt (9):
- LOC107276758 (protein RKD1)
- LOC107276829 (uncharacterized LOC107276829)
- LOC107276991 (pentatricopeptide repeat-containing protein At1g62260, mitochondrial)
- LOC4327965 (protein GAMETE CELL DEFECTIVE 1, mitochondrial-like)
- LOC4333212 (probable helicase MAGATAMA 3)
- LOC4336672 (protein RKD5)
- LOC4340858 (probable helicase MAGATAMA 3)
- LOC4351608 (chaperone protein dnaJ GFA2, mitochondrial)
- LOC_Os04g34670

Identifier: 28.2
Parent bin: Plant reproduction
Child terms with annotated genes: Plant reproduction > gametogenesis > E3 ubiquitin protein ligase (RHF) (2); Plant reproduction > gametogenesis > male gametophyt (5); Plant reproduction > gametogenesis > female gametophyt (9)
